# External stimuli response > pathogen > pattern-triggered immunity (PTI) machinery

Organism: Solanum tuberosum
Source: MapMan bin assignment (Mercator4 v7, UniTato)

26 > 11 > 1 > 2 (11):
Soltu.DM.01G022300, Soltu.DM.01G030020, Soltu.DM.01G037850, Soltu.DM.01G037860, Soltu.DM.01G037870, Soltu.DM.01G051700, Soltu.DM.02G020560, Soltu.DM.02G034090, Soltu.DM.07G016280, Soltu.DM.08G023460, Sotub01g021450

External stimuli response > pathogen > pattern-triggered immunity (PTI) machinery > bacterial elicitor response (13):
- Soltu.DM.02G013960
- Soltu.DM.09G005600
- Soltu.DM.07G026710
- Soltu.DM.02G013980
- Soltu.DM.06G004150
- Soltu.DM.10G023310
- Soltu.DM.04G037470
- Soltu.DM.06G004140
- Soltu.DM.04G007500
- Soltu.DM.09G002120
- Soltu.DM.10G012540
- Soltu.DM.04G028700
- Soltu.DM.04G018200

26 > 11 > 1 > 4 (2):
Soltu.DM.03G012000, Soltu.DM.11G003680

26 > 11 > 1 > 3 (2):
- Soltu.DM.06G025730
- Soltu.DM.03G029730

Identifier: 26.11.1
Parent bin: External stimuli response > pathogen
Child terms with annotated genes: 26 > 11 > 1 > 2 (11); External stimuli response > pathogen > pattern-triggered immunity (PTI) machinery > bacterial elicitor response (13); 26 > 11 > 1 > 4 (2); 26 > 11 > 1 > 3 (2)
